Pathway: Bacterial secretion system - Neisseria perflava
KEGG pathway npf03070
Organism: Neisseria perflava (Prokaryotes > Bacteria > Betaproteobacteria > Neisseria)
Derived from the reference map by orthology, which does not show that the pathway is active here.
Class: Environmental Information Processing > Membrane transport

Genes:
* secD (LPB400_04175): protein translocase subunit SecD [K03072]
* secF (LPB400_04180): protein translocase subunit SecF [K03074]
* secE (LPB400_01395): preprotein translocase subunit SecE [K03073]
* secG (LPB400_02585): preprotein translocase subunit SecG [K03075]
* secY (LPB400_01230): preprotein translocase subunit SecY [K03076]
* yajC (LPB400_04170): preprotein translocase subunit YajC [K03210]
* yidC (LPB400_10475): membrane protein insertase YidC [K03217]
* secA (LPB400_09910): preprotein translocase subunit SecA [K03070; EC 7.4.2.8]
* ftsY (LPB400_01880): signal recognition particle-docking protein FtsY [K03110]
* secB (LPB400_04600): protein-export chaperone SecB [K03071]
* ffh (LPB400_00450): signal recognition particle protein [K03106; EC 3.6.5.4]
* tatA (LPB400_09735): Sec-independent protein translocase subunit TatA [K03116]
* tatB (LPB400_09730): Sec-independent protein translocase protein TatB [K03117]
* tatC (LPB400_09725): twin-arginine translocase subunit TatC [K03118]
* LPB400_08395: ShlB/FhaC/HecB family hemolysin secretion/activation protein [K11017]
* LPB400_08400: hemagglutinin repeat-containing protein [K11016]
* LPB400_01095: VirB3 family type IV secretion system protein [K03198]
* LPB400_01085: hypothetical protein [K03200]
* virB9 (LPB400_01060): P-type conjugative transfer protein VirB9 [K03204]
* LPB400_01080: type IV secretion system protein [K03201]
* LPB400_01065: type IV secretion system protein [K03203]
* virB10 (LPB400_01055): type IV secretion system protein VirB10 [K03195]
* LPB400_01090: conjugal transfer protein [K03199; EC 7.4.2.8]
* tadA (LPB400_01050): Flp pilus assembly complex ATPase component TadA [K03196; EC 7.4.2.8]
* LPB400_01040: type IV secretory system conjugative DNA transfer family protein [K03205; EC 7.4.2.8]
